Tomato (AsaLap/PlantGEMs): Tyrosine metabolism
Organism: Solanum lycopersicum
10 reactions and 34 genes.

reaction | equation | compartment | EC | gene rule | PMID
fumarylacetoacetase, putative | Acetoacetate + Fumarate ⇌ 4-Fumarylacetoacetate + H2O_c | cytosol | 3.7.1.2 | Solyc11g012160.2.1 or Solyc04g014730.4.1 | -
copper amine oxidase, putative | Tyramine + H2O_c + Oxygen_c → 4-Hydroxyphenylacetaldehyde + NH3_c + H2O2 | cytosol | 1.4.3.21, 1.4.3.4, 1.4.99.4 | Solyc05g013440.3.1 or Solyc06g071700.1.1 or Solyc08g014330.3.1 or Solyc08g079430.3.1 or Solyc03g005160.4.1 or Solyc09g075940.3.1 or Solyc09g075930.2.1 | -
copper amine oxidase, putative | 4-(2-Aminoethyl)-1,2-benzenediol + H2O_c + Oxygen_c → 3,4-Dihydroxyphenylacetaldehyde + NH3_c + H2O2 | cytosol | 1.4.3.21, 1.4.3.4, 1.4.99.4 | Solyc05g013440.3.1 or Solyc06g071700.1.1 or Solyc08g014330.3.1 or Solyc08g079430.3.1 or Solyc03g005160.4.1 or Solyc09g075940.3.1 or Solyc09g075930.2.1 | -
threonine aldolase family protein | 4-Hydroxy-2-oxo-heptanedioate → Succinate semialdehyde + Pyruvate_c | cytosol | 4.1.2.- | Solyc04g009960.3.1 or Solyc07g049690.3.1 | -
4-hydroxyphenylpyruvate dioxygenase (HPD) | 3-(4-Hydroxyphenyl)pyruvate + Oxygen_c → Homogentisate + CO2_c | cytosol | 1.13.11.27 | Solyc07g045050.3.1 or Solyc05g041200.4.1 | -
2,3-biphosphoglycerate-independent phosphoglycerate mutase family protein / phosphoglyceromutase family protein | Homogentisate + Oxygen_c + NADPH → Gentisate aldehyde + CO2_c + NADP+ + H+_c + H2O_c | cytosol | 4.1.1.- | Solyc06g005370.3.1 | -
protein arginine N-methyltransferase family protein | N-Methyltyramine + S-Adenosyl-L-methionine → Hordenine + S-Adenosyl-L-homocysteine | cytosol | 2.1.1.- | Solyc12g008760.3.1 or Solyc07g032240.3.1 or Solyc01g100430.3.1 or Solyc12g015710.2.1 or Solyc04g008860.4.1 or Solyc03g005010.4.1 or Solyc06g060670.4.1 or Solyc12g008760.3.1 or Solyc07g032240.3.1 or Solyc01g081470.4.1 or Solyc02g084730.3.1 | -
enoyl-CoA hydratase/isomerase family | 2-Hydroxyhepta-2,4-dienedioate → 2-Oxohept-3-enedioate | cytosol | 5.3.3.- | Solyc05g024235.1.1 | -
alcohol dehydrogenase, putative | 3,4-Dihydroxyphenylethyleneglycol + NAD+ ⇌ 3,4-Dihydroxymandelaldehyde + NADH | cytosol | 1.1.1.284 | Solyc04g074535.1.1 or Solyc04g074530.3.1 or Solyc04g082170.3.1 or Solyc04g082180.4.1 or Solyc12g094500.3.1 or Solyc12g094500.3.1 or Solyc04g082170.3.1 or Solyc04g082180.4.1 or Solyc04g074535.1.1 or Solyc04g074530.3.1 or Solyc09g064370.4.1 or Solyc04g064710.3.1 or Solyc08g083280.3.1 or Solyc06g072160.3.1 or Solyc04g082170.3.1 or Solyc04g082180.4.1 or Solyc06g059740.4.1 | -
2,3-biphosphoglycerate-independent phosphoglycerate mutase family protein / phosphoglyceromutase family protein | 2-Carboxy-2,3-dihydro-5,6-dihydroxyindole → 5,6-Dihydroxyindole + CO2_c | cytosol | 4.1.1.- | Solyc06g005370.3.1 | -

Genes: Solyc11g012160.2.1, Solyc04g014730.4.1, Solyc04g009960.3.1, Solyc07g049690.3.1, Solyc05g013440.3.1, Solyc06g071700.1.1, Solyc08g014330.3.1, Solyc08g079430.3.1, Solyc03g005160.4.1, Solyc09g075940.3.1, Solyc09g075930.2.1, Solyc06g005370.3.1, Solyc07g045050.3.1, Solyc05g041200.4.1, Solyc12g008760.3.1, Solyc07g032240.3.1, Solyc01g100430.3.1, Solyc12g015710.2.1, Solyc04g008860.4.1, Solyc03g005010.4.1, Solyc06g060670.4.1, Solyc01g081470.4.1, Solyc02g084730.3.1, Solyc05g024235.1.1, Solyc04g074535.1.1, Solyc04g074530.3.1, Solyc04g082170.3.1, Solyc04g082180.4.1, Solyc12g094500.3.1, Solyc09g064370.4.1, Solyc04g064710.3.1, Solyc08g083280.3.1, Solyc06g072160.3.1, Solyc06g059740.4.1